FAD biosynthesis in Burkholderia diffusa

Class: Cofactor biosynthesis. Proteins placed by automatic annotation (unreviewed entries).

Sub-pathway: FAD from FMN
Step 1 of 1: FAD synthase (EC 2.7.7.2); riboflavin kinase (EC 2.7.1.26). Genes: BDI24065_05687 (A0A6P2QCA4)
  FMN + ATP + H(+) = FAD + diphosphate [RHEA:17237]
  riboflavin + ATP = FMN + ADP + H(+) [RHEA:14357]
